One subsystem of AGORA2 Paraeggerthella hongkongensis RC2 2, a genome-scale metabolic model of Paraeggerthella hongkongensis RC2 2, version 2.01: 9 reactions and 9 genes.
Reactions are grouped by the subsystem they have in other AGORA2 strains.

1. Phosphoribosylpyrophosphate Synthetase, EC 2.7.6.1
   ATP + alpha-D-Ribose 5-phosphate <-> AMP + H+ + 5-Phospho-alpha-D-ribose 1-diphosphate  (cytoplasm)
   Genes: C1879_RS08800
   MetaNetX MNXR103215

2. Ribose-5-Phosphate Isomerase, EC 5.3.1.6
   alpha-D-Ribose 5-phosphate <-> D-ribulose 5-phosphate(2-)  (cytoplasm)
   Genes: C1879_RS05745
   MetaNetX MNXR104084

3. Ribulose 5-Phosphate 3-Epimerase, EC 5.1.3.1
   D-ribulose 5-phosphate(2-) <-> D-xylulose 5-phosphate(2-)  (cytoplasm)
   Genes: C1879_RS00810
   KEGG R01529; MetaNetX MNXR104083

4. Transketolase, EC 2.2.1.1
   alpha-D-Ribose 5-phosphate + D-xylulose 5-phosphate(2-) <-> Glyceraldehyde 3-phosphate + Sedoheptulose 7-phosphate  (cytoplasm)
   Genes: C1879_RS09930 or C1879_RS09935
   MetaNetX MNXR104868

5. Transaldolase, EC 2.2.1.2
   Glyceraldehyde 3-phosphate + Sedoheptulose 7-phosphate <-> D-Erythrose 4-phosphate + D-Fructose 6-phosphate  (cytoplasm)
   Genes: C1879_RS11420
   KEGG R01827; MetaNetX MNXR104715

6. Sedoheptulose 1,7-bisphosphate D-glyceraldehyde-3-phosphate-lyase, EC 4.1.2.13
   Sedoheptulose 1,7-bisphosphate <-> Dihydroxyacetone phosphate + D-Erythrose 4-phosphate  (cytoplasm)
   Genes: C1879_RS09195
   MetaNetX MNXR2186

7. Transketolase, EC 2.2.1.1
   D-Erythrose 4-phosphate + D-xylulose 5-phosphate(2-) <-> D-Fructose 6-phosphate + Glyceraldehyde 3-phosphate  (cytoplasm)
   Genes: C1879_RS09930 or C1879_RS09935
   KEGG R01830; MetaNetX MNXR104869

8. ATPSedoheptulose 7-phosphate 1-phosphotransferase, EC 2.7.1.11
   ATP + Sedoheptulose 7-phosphate -> ADP + H+ + Sedoheptulose 1,7-bisphosphate  (cytoplasm)
   Genes: C1879_RS08740
   MetaNetX MNXR4174

9. Xylitol Dehydrogenase (D-Xyulose-Forming), EC 1.1.1.9
   NAD+ + xylitol <-> H+ + NADH + D-xylulose  (cytoplasm)
   Genes: C1879_RS10840
   MetaNetX MNXR84426

Subsystem: Pentose phosphate pathway